# Glycine, serine and threonine metabolism - Arsenophonus nasoniae
KEGG pathway ans00260
Organism: Arsenophonus nasoniae (Prokaryotes > Bacteria > Enterobacteria > Arsenophonus)
Projected from a reference pathway through KEGG orthologs, so not all of it need apply to this organism.
Class: Metabolism > Amino acid metabolism

[Threonine biosynthesis, aspartate => homoserine => threonine (module M00018, complete in this genome)]
(1) L-Aspartate => 4-Phospho-L-aspartate. ATP + L-Aspartate <=> ADP + 4-Phospho-L-aspartate (R00480, EC 2.7.2.4). Catalysed by aspartate kinase: lysC (ArsFIN_40560); bifunctional aspartokinase / homoserine dehydrogenase 1: thrA (ArsFIN_35510); bifunctional aspartokinase / homoserine dehydrogenase 2: metL (ArsFIN_00620).
(2) 4-Phospho-L-aspartate => L-Aspartate 4-semialdehyde. L-Aspartate 4-semialdehyde + Orthophosphate + NADP+ <=> 4-Phospho-L-aspartate + NADPH + H+ (R02291, EC 1.2.1.11). Catalysed by aspartate-semialdehyde dehydrogenase: asd (ArsFIN_01560).
(3) L-Aspartate 4-semialdehyde <=> L-Homoserine. L-Homoserine + NAD+ <=> L-Aspartate 4-semialdehyde + NADH + H+ (R01773, EC 1.1.1.3). Catalysed by bifunctional aspartokinase / homoserine dehydrogenase 1: thrA; bifunctional aspartokinase / homoserine dehydrogenase 2: metL. Alternatively: L-Homoserine + NADP+ <=> L-Aspartate 4-semialdehyde + NADPH + H+ (R01775, EC 1.1.1.3). Catalysed by bifunctional aspartokinase / homoserine dehydrogenase 1: thrA; bifunctional aspartokinase / homoserine dehydrogenase 2: metL.
(4) L-Homoserine => O-Phospho-L-homoserine. ATP + L-Homoserine <=> ADP + O-Phospho-L-homoserine (R01771, EC 2.7.1.39). Catalysed by homoserine kinase: thrB (ArsFIN_35500).
(5) O-Phospho-L-homoserine => L-Threonine. O-Phospho-L-homoserine + H2O <=> L-Threonine + Orthophosphate (R01466, EC 4.2.3.1). Catalysed by threonine synthase: thrC (ArsFIN_35490).

[Serine biosynthesis, glycerate-3P => serine (module M00020, complete in this genome)]
(1) 3-Phospho-D-glycerate <=> 3-Phosphonooxypyruvate. 3-Phospho-D-glycerate + NAD+ <=> 3-Phosphonooxypyruvate + NADH + H+ (R01513, EC 1.1.1.95). Catalysed by D-3-phosphoglycerate dehydrogenase / 2-oxoglutarate reductase: serA (ArsFIN_31780).
(2) 3-Phosphonooxypyruvate <=> O-Phospho-L-serine. O-Phospho-L-serine + 2-Oxoglutarate <=> 3-Phosphonooxypyruvate + L-Glutamate (R04173, EC 2.6.1.52). Catalysed by phosphoserine aminotransferase: serC (ArsFIN_12990).
(3) O-Phospho-L-serine => L-Serine. O-Phospho-L-serine + H2O <=> L-Serine + Orthophosphate (R00582, EC 3.1.3.3). Catalysed by phosphoserine phosphatase: serB (ArsFIN_35630).

[Glycine cleavage system (module M00621, partly present)]
(1) Glycine + Lipoylprotein => [Protein]-S8-aminomethyldihydrolipoyllysine + CO2. Reaction R03425. No gene is listed for this step.
(2) [Protein]-S8-aminomethyldihydrolipoyllysine + Tetrahydrofolate <=> Dihydrolipoylprotein + 5,10-Methylenetetrahydrofolate + Ammonia (R04125, EC 2.1.2.10). Catalysed by glycine cleavage system T protein (aminomethyltransferase): gcvT (ArsFIN_31700).
(3) Dihydrolipoylprotein => Lipoylprotein. Dihydrolipoylprotein + NAD+ <=> Lipoylprotein + NADH + H+ (R03815, EC 1.8.1.4). Catalysed by dihydrolipoyl dehydrogenase: lpdA (ArsFIN_31900).
(4) From the substrate of step 2: Glycine + Tetrahydrofolate => Ammonia + 5,10-Methylenetetrahydrofolate. Glycine + Tetrahydrofolate + NAD+ <=> 5,10-Methylenetetrahydrofolate + Ammonia + CO2 + NADH + H+ (R01221, EC 1.4.1.27). Catalysed by dihydrolipoyl dehydrogenase: lpdA; glycine cleavage system T protein (aminomethyltransferase): gcvT.

[Further reactions]
  Glycine <=> L-Serine. 5,10-Methylenetetrahydrofolate + Glycine + H2O <=> Tetrahydrofolate + L-Serine (R00945, EC 2.1.2.1). Catalysed by glycine hydroxymethyltransferase: glyA (ArsFIN_29480).
  L-Serine => Pyruvate. L-Serine <=> Pyruvate + Ammonia (R00220, EC 4.3.1.17, 4.3.1.19). Catalysed by L-serine dehydratase: sdaB (ArsFIN_12580), sdaA (ArsFIN_16630); threonine dehydratase: ilvA (ArsFIN_01970).
  L-Cystathionine <=> L-Cysteine. L-Cystathionine + H2O <=> L-Cysteine + Ammonia + 2-Oxobutanoate (R01001, EC 4.4.1.1). Catalysed by cystathionine gamma-lyase: metC (ArsFIN_08720).
  L-2,4-Diaminobutanoate => 1,3-Diaminopropane. L-2,4-Diaminobutanoate <=> 1,3-Diaminopropane + CO2 (R07650, EC 4.1.1.86). Catalysed by L-2,4-diaminobutyrate decarboxylase: ddc (ArsFIN_38700).
  L-Threonine => 2-Oxobutanoate. L-Threonine <=> 2-Oxobutanoate + Ammonia (R00996, EC 4.3.1.19). Catalysed by threonine dehydratase: ilvA.
  L-Serine => Phosphatidylserine. CDP-diacylglycerol + L-Serine <=> CMP + Phosphatidylserine (R01800, EC 2.7.8.8). Catalysed by CDP-diacylglycerol---serine O-phosphatidyltransferase: pssA (ArsFIN_10090).
  L-Serine => L-Tryptophan. L-Serine + Indoleglycerol phosphate <=> L-Tryptophan + D-Glyceraldehyde 3-phosphate + H2O (R02722, EC 4.2.1.20). Catalysed by tryptophan synthase alpha chain: trpA (ArsFIN_19850); tryptophan synthase beta chain: trpB (ArsFIN_19840).
  D-Glycerate => 2-Phospho-D-glycerate. D-Glycerate + ATP <=> 2-Phospho-D-glycerate + ADP (R08572, EC 2.7.1.165). Catalysed by glycerate 2-kinase: glxK (ArsFIN_27660).
  2-Phospho-D-glycerate <=> 3-Phospho-D-glycerate (R01518, EC 5.4.2.11). Catalysed by 2,3-bisphosphoglycerate-dependent phosphoglycerate mutase: gpmA (ArsFIN_12430); 2,3-bisphosphoglycerate-dependent phosphoglycerate mutase: pspA_2 (ArsFIN_35550).

[Modules complete in this genome]
  Serine biosynthesis, glycerate-3P => serine (M00020)
  Threonine biosynthesis, aspartate => homoserine => threonine (M00018)
